MapMan bin: Redox homeostasis > low-molecular-weight scavengers > ascorbate biosynthesis > L-galactono-1,4-lactone dehydrogenase (GLDH)
Species: Arabidopsis thaliana
Database: MapMan bin assignment (Mercator4 X4, Ensembl Plants 39)
Identifier: 10.3.1.8
Parent bin: Redox homeostasis > low-molecular-weight scavengers > ascorbate biosynthesis

Genes assigned to this bin (1):
- GLDH (L-galactono-1,4-lactone dehydrogenase)
